IMP biosynthesis via salvage pathway in Alkalibacterium gilvum

Class: Purine metabolism. Proteins placed by automatic annotation (unreviewed entries).

Sub-pathway: IMP from hypoxanthine
Step 1 of 1: hypoxanthine phosphoribosyltransferase (EC 2.4.2.8). Genes: SAMN04488113_10835 (A0A1H6SQE6)
  GMP + diphosphate = guanine + 5-phospho-alpha-D-ribose 1-diphosphate [RHEA:25424]
  IMP + diphosphate = hypoxanthine + 5-phospho-alpha-D-ribose 1-diphosphate [RHEA:17973]
